Organism: Lupinus albus
Source: MapMan bin assignment (PLAZA 5.0)

Genes assigned to this bin (2):
- Lalb_Chr04g0259841
- Lalb_Chr15g0078521

MapMan bin: Cellular respiration > oxidative phosphorylation > NADH dehydrogenase complex > non-core modules > component NduFS5
Identifier: 2.4.1.4.4
Parent bin: Cellular respiration > oxidative phosphorylation > NADH dehydrogenase complex > non-core modules
